Pathway: Peroxisome - Candidatus Electrothrix sp. GW3-4
KEGG pathway elgw04146
Organism: Candidatus Electrothrix sp. GW3-4 (Prokaryotes > Bacteria > Thermodesulfobacteriota > Electrothrix)
Derived from the reference map by orthology, which does not show that the pathway is active here.
Only part of this genome's gene assignments is listed here.
Class: Cellular Processes > Transport and catabolism

Peroxisomes are essential organelles that play a key role in redox signalling and lipid homeostasis. They contribute to many crucial metabolic processes such as fatty acid oxidation, biosynthesis of ether lipids and free radical detoxification. The biogenesis of peroxisomes starts with the early peroxins PEX3, PEX16 and PEX19 and proceeds via several steps. The import of membrane proteins into peroxisomes needs PEX19 for recognition, targeting and insertion via docking at PEX3. Matrix proteins in the cytosol are recognized by peroxisomal targeting signals (PTS) and transported to the docking complex at the peroxisomal membrane. Peroxisomes' deficiencies lead to severe and often fatal inherited peroxisomal disorders (PD). PDs are usually classified in two groups. The first group is disorders of peroxisome biogenesis which include Zellweger syndrome, and the second group is single peroxisomal enzyme deficiencies.

[Genes]
* WGN25_07220: class I adenylate-forming enzyme family protein [K01897; EC 6.2.1.3]
* WGN25_08895: AMP-binding protein [K01897; EC 6.2.1.3]
